# Cers6
Organism: Mus musculus (translated from human by orthology)
Evidence: text mining, prediction, high-throughput screens or automatic expansion of pathway diagrams; not curated as such by hand
Identifier: Q8C172
Protein name: Ceramide synthase 6

Text-mined or predicted regulation:
Esr1 (Estrogen receptor) regulates transcription of Cers6 [HTRIdb, PAZAR, DoRothEA confidence D; PMID 18414489]
Transcription factors without a cited paper, each regulates transcription of Cers6: Adnp, Foxj2 [ReMap, DoRothEA confidence D]; Cebpa, Ctcf, E2f1, E2f4, Egr1, Ets1, Fos, Foxa1, Gata2, Gata3, Hnf4a, Prdm14, Sox2, Tfap2c, Tp53 [PAZAR, DoRothEA confidence D]; Spi1 [HOCOMOCO, PAZAR, DoRothEA confidence C]